Microbacterium sp. Se5.02b
==========================

Carbohydrate-active enzymes of this genome, by CAZy family (locus or protein name [GenBank protein]).
Taxonomy ID: 2864103
Lineage: cellular organisms; Bacteria; Bacillati; Actinomycetota; Actinomycetes; Micrococcales; Microbacteriaceae; Microbacterium; unclassified Microbacterium
Glycoside Hydrolases (GH) in 45 proteins; GlycosylTransferases (GT) in 26 proteins; Carbohydrate Esterases (CE) in 3 proteins; Carbohydrate-Binding Modules (CBM) in 8 proteins

GH1 (3): K1X59_02410 [QYM64758.1]; K1X59_13855 [QYM63329.1]; K1X59_11435 [QYM62967.1]
GH2 (1): K1X59_19470 [QYM64212.1]
GH3 (4): K1X59_03010 [QYM64862.1]; K1X59_08330 [QYM65656.1]; K1X59_03970 [QYM65016.1]; K1X59_11485 [QYM66065.1]
GH4 (2): K1X59_08325 [QYM65655.1]; K1X59_07950 [QYM65601.1]
GH5 (1): K1X59_19030 [QYM64139.1]
GH13 (3): K1X59_10605 [QYM62842.1]; K1X59_16755 [QYM63776.1]; K1X59_09600 [QYM65858.1]
GH15 (1): K1X59_02235 [QYM64727.1]
GH20 (1): K1X59_06050 [QYM65334.1]
GH31 (1): K1X59_02230 [QYM64726.1]
GH36 (1): K1X59_16805 [QYM63786.1]
GH38 (3): K1X59_19020 [QYM64138.1]; K1X59_18320 (fragment) [QYM64029.1]; K1X59_18315 (fragment) [QYM64028.1]
GH76 (1): K1X59_16670 (fragment) [QYM63761.1]
GH76+CBM35 (1): K1X59_16695 [QYM63766.1]
GH78 (2): K1X59_20045 [QYM64299.1]; K1X59_19140 (fragment) [QYM64156.1]
GH89 (1): K1X59_19705 [QYM64249.1]
GH110 (1): K1X59_02630 [QYM64796.1]
GH114 (1): K1X59_16615 [QYM66121.1]
GH116 (1): K1X59_19095 [QYM64147.1]
GH125 (1): K1X59_16690 [QYM63765.1]
GH171 (1): K1X59_20450 [QYM64363.1]
GH172 (1): K1X59_19090 [QYM64146.1]
GH183 (1): K1X59_19115 [QYM64151.1]
GH184 (2): K1X59_12735 [QYM63168.1]; K1X59_15265 [QYM63548.1]
GHnc (5): K1X59_02665 [QYM64803.1]; K1X59_09570 [QYM66044.1]; K1X59_02705 (fragment) [QYM64811.1]; K1X59_09200 [QYM65790.1]; K1X59_02700 (fragment) [QYM64810.1]
GT2 (9): K1X59_05240 (fragment) [QYM65212.1]; K1X59_01460 [QYM64601.1]; K1X59_05705 [QYM65281.1]; K1X59_07140 [QYM66018.1]; K1X59_07700 [QYM65567.1]; K1X59_07695 [QYM65566.1]; K1X59_07550 [QYM65539.1]; K1X59_03285 [QYM65983.1]; K1X59_16160 [QYM63688.1]
GT4 (10): K1X59_07625 (fragment) [QYM65552.1]; K1X59_07560 [QYM65541.1]; K1X59_18995 [QYM64135.1]; K1X59_03335 [QYM64914.1]; K1X59_03340 [QYM64915.1]; K1X59_03270 [QYM64905.1]; K1X59_07615 (fragment) [QYM65550.1]; K1X59_05280 [QYM65217.1]; K1X59_05305 [QYM65222.1]; K1X59_05285 [QYM65218.1]
GT51 (1): K1X59_15170 [QYM63534.1]
GT119 (2): K1X59_12205 (FtsW) [QYM63076.1]; K1X59_00140 [QYM64394.1]
GTnc (4): K1X59_07525 [QYM65534.1]; K1X59_07600 [QYM65547.1]; K1X59_07590 [QYM65545.1]; K1X59_07595 [QYM65546.1]
CE7 (1): K1X59_18670 [QYM64086.1]
CE9 (2): K1X59_06045 (NagA) [QYM65333.1]; K1X59_01135 (fragment) [QYM64553.1]
CBM13 (1): K1X59_00440 [QYM64440.1]
CBM48+GH13 (2): K1X59_09595 (GlgB) [QYM65857.1]; K1X59_09605 (GlgX) [QYM65859.1]
CBM50 (1): K1X59_13125 [QYM63224.1]
CBM50+CBM50+CBM50+GH184 (1): K1X59_12260 [QYM63084.1]
CBM67+GH78 (2): K1X59_19145 (fragment) [QYM64157.1]; K1X59_16955 [QYM63808.1]